# Sphingolipid metabolism - Flavobacterium collinsii
KEGG pathway fcs00600
Organism: Flavobacterium collinsii (Prokaryotes > Bacteria > Bacteroidota > Flavobacterium)
The steps and any description are KEGG's general ones. This genome's genes are matched to them by orthology.
Class: Metabolism > Lipid metabolism

Reactions:
  3-Dehydrosphinganine => Sphinganine. Sphinganine + NADP+ <=> 3-Dehydrosphinganine + NADPH + H+ (R02978, EC 1.1.1.102). Catalysed by 3-dehydrosphinganine reductase: cpnA (TRV642_4214).
  Digalactosylceramide => Galactosylceramide. Digalactosylceramide + H2O <=> Galactosylceramide + D-Galactose (R04019, EC 3.2.1.22). Catalysed by alpha-galactosidase: TRV642_4521.
  Glucosylceramide => N-Acylsphingosine. Glucosylceramide + H2O <=> D-Glucose + N-Acylsphingosine (R01498, EC 3.2.1.45). Catalysed by glucosylceramidase: TRV642_1597, TRV642_1601.
  Lactosylceramide => Glucosylceramide. Lactosylceramide + H2O <=> Glucosylceramide + D-Galactose (R03355, EC 3.2.1.23). Catalysed by beta-galactosidase: TRV642_3714.
  Gangliotriaosylceramide-II3 sulfate => Lactosylceramide sulfate. Gangliotriaosylceramide-II3 sulfate + H2O <=> Lactosylceramide sulfate + N-Acetyl-D-galactosamine (R12963, EC 3.2.1.52). Catalysed by hexosaminidase: TRV642_0675, TRV642_3575, TRV642_4204.
  Globoside => alpha-D-Galactosyl-(1->4)-beta-D-galactosyl-(1->4)-beta-D-glucosyl-(1<->1)-ceramide. alpha-D-Galactosyl-(1->4)-beta-D-galactosyl-(1->4)-beta-D-glucosyl-(1<->1)-ceramide + N-Acetyl-D-galactosamine <=> Globoside + H2O (R04184, EC 3.2.1.52). Catalysed by hexosaminidase: TRV642_0675, TRV642_3575, TRV642_4204.
  alpha-D-Galactosyl-(1->4)-beta-D-galactosyl-(1->4)-beta-D-glucosyl-(1<->1)-ceramide => Lactosylceramide. alpha-D-Galactosyl-(1->4)-beta-D-galactosyl-(1->4)-beta-D-glucosyl-(1<->1)-ceramide + H2O <=> D-Galactose + Lactosylceramide (R03618, EC 3.2.1.22). Catalysed by alpha-galactosidase: TRV642_4521.
  N-Acetyl-D-galactosaminyl-(N-acetylneuraminyl)-D-galactosyl-D-glucosylceramide => GM3. N-Acetyl-D-galactosaminyl-(N-acetylneuraminyl)-D-galactosyl-D-glucosylceramide + H2O <=> GM3 + N-Acetyl-D-galactosamine (R04586, EC 3.2.1.52). Catalysed by hexosaminidase: TRV642_0675, TRV642_3575, TRV642_4204.
  GA2 => Lactosylceramide. GA2 + H2O <=> Lactosylceramide + N-Acetyl-D-galactosamine (R03492, EC 3.2.1.52). Catalysed by hexosaminidase: TRV642_0675, TRV642_3575, TRV642_4204.
  D-Glucosylsphingosine => Sphingosine. D-Glucosylsphingosine + H2O <=> D-Glucose + Sphingosine (R13178, EC 3.2.1.45). Catalysed by glucosylceramidase: TRV642_1597, TRV642_1601.
